Organism: Syphacia muris. Proteins placed by automatic annotation (unreviewed entries).

Sub-pathway: S-adenosylmethioninamine from S-adenosyl-L-methionine
Step 1 of 1: adenosylmethionine decarboxylase (EC 4.1.1.50). Genes: A0A0N5AUR1
  S-adenosyl-L-methionine + H(+) = S-adenosyl 3-(methylsulfanyl)propylamine + CO2 [RHEA:15981]

Pathway: S-adenosylmethioninamine biosynthesis (amine and polyamine biosynthesis) in Syphacia muris.
